# Porphyrin metabolism - Prevotella intermedia
KEGG pathway pit00860
Organism: Prevotella intermedia (Prokaryotes > Bacteria > Bacteroidota > Prevotella)
Genes are placed on KEGG's reference pathway by orthology. The organism may not use every step.
Class: Metabolism > Metabolism of cofactors and vitamins

Porphyrins are a group of chemical compounds with the backbone ring structure consisting of four linked pyrrole units. Metal complexes of porphyrins, as well as those of corrinoids with the one-carbon shorter ring structure, play important biological roles. They include iron-containing heme, magnesium-containing chlorophyll, nickel-containing coenzyme F430 and cobalt-containing cobamide (such as vitamin B12 coenzyme) as shown in this map.

Reactions:
- Hydrogenobyrinate a,c diamide => Cob(II)yrinate a,c diamide. Hydrogenobyrinate a,c diamide + Cobalt ion + ATP + H2O <=> Cob(II)yrinate a,c diamide + Orthophosphate + ADP + H+ (R05227, EC 6.6.1.2). Catalysed by cobaltochelatase CobN: PIN17_0010.
- L-Glutamate => L-Glutamyl-tRNA(Glu). tRNA(Glu) + L-Glutamate + ATP <=> L-Glutamyl-tRNA(Glu) + Diphosphate + AMP (R05578, EC 6.1.1.17). Catalysed by glutamyl-tRNA synthetase: gltX (PIN17_A0932).
- Hydroxymethylbilane => Uroporphyrinogen III. Hydroxymethylbilane <=> Uroporphyrinogen III + H2O (R03165, EC 4.2.1.75). Catalysed by uroporphyrinogen-III synthase: hemD (PIN17_A0650).
- Cob(II)yrinate a,c diamide => Adenosyl cobyrinate a,c diamide. 2 ATP + 2 Cob(II)yrinate a,c diamide + [Reduced NADPH---hemoprotein reductase] <=> 2 Triphosphate + 2 Adenosyl cobyrinate a,c diamide + [Oxidized NADPH---hemoprotein reductase] (R12184, EC 2.5.1.17). Catalysed by cob(I)alamin adenosyltransferase: PIN17_A0854.
- Cob(I)yrinate a,c diamide => Adenosyl cobyrinate a,c diamide. Cob(I)yrinate a,c diamide + ATP <=> Adenosyl cobyrinate a,c diamide + Triphosphate (R05220, EC 2.5.1.17). Catalysed by cob(I)alamin adenosyltransferase: PIN17_A0854.
- Cob(I)alamin => Cobamide coenzyme. ATP + Cob(I)alamin <=> Triphosphate + Cobamide coenzyme (R01492, EC 2.5.1.17). Catalysed by cob(I)alamin adenosyltransferase: PIN17_A0854.
- Cobinamide => Adenosyl cobinamide. ATP + Cobinamide <=> Triphosphate + Adenosyl cobinamide (R07268, EC 2.5.1.17). Catalysed by cob(I)alamin adenosyltransferase: PIN17_A0854.

Compounds on the reference map, across all species:
L-Glutamate; Heme; Glycine; L-Threonine; Cobamide coenzyme; 5-Aminolevulinate; Bilirubin; Biliverdin; Cytochrome c; Cob(II)alamin; Siroheme; Cob(I)alamin; Porphobilinogen; Aquacob(III)alamin; Hydroxymethylbilane; Uroporphyrinogen III; Protoporphyrinogen IX; Hemoglobin; Chlorophyllide; Protoporphyrin; Precorrin 2; Uroporphyrin III; 4,5-Dioxopentanoate; Cyanocobalamin; Protochlorophyllide; L-Glutamyl-tRNA(Glu); Transferrin[Fe(II)]2; Dimethylbenzimidazole; Transferrin[Fe(III)]2; (R)-1-Aminopropan-2-ol; Coproporphyrinogen III; Aminoimidazole ribotide; Magnesium protoporphyrin; (S)-4-Amino-5-oxopentanoate; D-1-Aminopropan-2-ol O-phosphate; Magnesium protoporphyrin monomethyl ester; N1-(5-Phospho-alpha-D-ribosyl)-5,6-dimethylbenzimidazole; Chlorophyll a; Chlorophyll b; Uroporphyrinogen I; Uroporphyrin I; Coproporphyrinogen I; Coproporphyrin I; Coproporphyrin III; Precorrin 3A; Cobyrinate; Cobinamide; alpha-Ribazole; Coenzyme F430; Sirohydrochlorin; Apoferritin; Apotransferrin; Oxyhemoglobin; Myoglobin; Cytochrome a; Catalase; Peroxidase; (3Z)-Phycocyanobilin; Bilirubin beta-diglucuronide; L-Urobilinogen; I-Urobilinogen; D-Urobilinogen; L-Urobilin; Urobilin; D-Urobilin; Pheophytin a; Bacteriopheophytin; (3Z)-Phycoerythrobilin; (3Z)-Phytochromobilin; Precorrin 6Y; Precorrin 6X; Hydrogenobyrinate; Precorrin 3B; Precorrin 4; Precorrin 8X; Precorrin 5; Hydrogenobyrinate a,c diamide; Cob(II)yrinate a,c diamide; Cob(I)yrinate a,c diamide; Adenosyl cobyrinate a,c diamide; Adenosyl cobyrinate hexaamide; Adenosyl cobinamide; Adenosyl cobinamide phosphate; Adenosine-GDP-cobinamide; Bacteriochlorophyll a; Bacteriochlorophyll b; Cobalt-sirohydrochlorin; Cobalt-precorrin 4; Cobalt-precorrin 6; Cobalt-dihydro-precorrin 6; Cobalt-precorrin 8; 15,16-Dihydrobiliverdin; 13(1)-Hydroxy-magnesium-protoporphyrin IX 13-monomethyl ester; 13(1)-Oxo-magnesium-protoporphyrin IX 13-monomethyl ester; Divinylprotochlorophyllide; Divinyl chlorophyllide a; Divinylchlorophyll a; Zn-Bacteriochlorophyll a; L-Threonine O-3-phosphate; Fe2+; Fe3+; Heme A; Heme O; Cobalt-precorrin 5A; Cobalt-precorrin 5B; Cobalt-precorrin 7; 7(1)-Hydroxychlorophyllide a; Chlorophyllide b; Cobalt-factor III; Pheophorbide a; Red chlorophyll catabolite; Pyropheophorbide a; Primary fluorescent chlorophyll catabolite; 7(1)-Hydroxychlorophyll a; 3-Vinylbacteriochlorophyllide a; 3-Hydroxyethylbacteriochlorophyllide a; 3-Hydroxyethylchlorophyllide a; Bacteriochlorophyllide a; Bacteriochlorophyllide b; 8-Ethyl-12-methyl-3-vinylbacteriochlorophyllide d; Bacteriochlorophyllide d; Bacteriochlorophyllide c; Bacteriochlorophyll d; Bacteriochlorophyll c; Ferritin; 5-Oxo-delta-bilirubin; Geranylgeranyl bacteriochlorophyllide a; Fe-coproporphyrin III; 8,12-Diethyl-3-vinylbacteriochlorophyllide d; 12-Ethyl-8-propyl-3-vinylbacteriochlorophyllide d; 12-Ethyl-8-isobutyl-3-vinylbacteriochlorophyllide d; 8-Ethyl-12-methylbacteriochlorophyllide d; 8,12-Diethylbacteriochlorophyllide d; 12-Ethyl-8-propylbacteriochlorophyllide d; 12-Ethyl-8-isobutylbacteriochlorophyllide d; Geranylgeranyl bacteriochlorophyllide b; Nickel-sirohydrochlorin; Nickel-sirohydrochlorin a,c-diamide; 15,17(3)-Seco-F430-17(3)-acid; Bacteriochlorophyllide e; Biliverdin-IX-delta; Biliverdin-IX-beta; 5-Hydroxybenzimidazole; 12,18-Didecarboxysiroheme; Dihydro-heme d1; Heme d1; 5-Methoxybenzimidazole; 5-Methoxy-6-methylbenzimidazole

Related pathways:
- Purine metabolism; Alanine, aspartate and glutamate metabolism; Glycine, serine and threonine metabolism; Riboflavin metabolism
